Aminoacyl-tRNA synthetases in Occultella kanbiaonis HY044

Genome GCF_009708215.1 (Actinomycetota); 22 of 26 orthologous groups present.

- AlaS, Alanyl-tRNA synthetase (COG0013; EC 6.1.1.7): GKS42_RS13265 (WP_154794253.1, 892 aa), GKS42_RS16610 (WP_154794836.1, 397 aa)
- ArgS, Arginyl-tRNA synthetase (COG0018; EC 6.1.1.19): GKS42_RS00075 (WP_232847859.1, 610 aa), GKS42_RS18335 (WP_168217890.1, 281 aa)
- AspS, Aspartyl-tRNA synthetase (COG0173; EC 6.1.1.12): GKS42_RS13305 (WP_154794260.1, 610 aa)
- CysS, Cysteinyl-tRNA synthetase (COG0215; EC 6.1.1.16): GKS42_RS10835 (WP_154793829.1, 407 aa), GKS42_RS21220 (WP_154795634.1, 476 aa)
- GatA, Asp-tRNAAsn/Glu-tRNAGln amidotransferase A subunit or related amidase (COG0154; EC 6.3.5.7): GKS42_RS04415 (WP_210769310.1, 552 aa), GKS42_RS17485 (WP_154794990.1, 504 aa), GKS42_RS23890 (WP_154796099.1, 480 aa)
- GatB, Asp-tRNAAsn/Glu-tRNAGln amidotransferase B subunit (COG0064): GKS42_RS17480 (WP_154794989.1, 500 aa)
- GatC, Asp-tRNAAsn/Glu-tRNAGln amidotransferase C subunit (COG0721): GKS42_RS17490 (WP_154794991.1, 99 aa)
- GRS1, Glycyl-tRNA synthetase (COG0423; EC 6.1.1.14): GKS42_RS15540 (WP_154796754.1, 462 aa)
- HisS, Histidyl-tRNA synthetase (COG0124; EC 6.1.1.21): GKS42_RS13325 (WP_154794264.1, 451 aa)
- IleS, Isoleucyl-tRNA synthetase (COG0060; EC 6.1.1.5): GKS42_RS08900 (WP_154793498.1, 1085 aa)
- LeuS, Leucyl-tRNA synthetase (COG0495; EC 6.1.1.4): GKS42_RS15975 (WP_154794730.1, 989 aa)
- LysU, Lysyl-tRNA synthetase (class II) (COG1190; EC 6.1.1.6): GKS42_RS21370 (WP_174791175.1, 508 aa)
- LysS, Lysyl-tRNA synthetase (class I) (COG1384; EC 6.1.1.6): GKS42_RS00810 (WP_154792113.1, 584 aa)
- MetG, Methionyl-tRNA synthetase (COG0143; EC 6.1.1.10): GKS42_RS19935 (WP_154795408.1, 598 aa)
- PheS, Phenylalanyl-tRNA synthetase alpha subunit (COG0016; EC 6.1.1.20): GKS42_RS10195 (WP_154793720.1, 349 aa)
- PheT, Phenylalanyl-tRNA synthetase beta subunit (COG0072; EC 6.1.1.20): GKS42_RS10200 (WP_154793721.1, 847 aa)
- ProS, Prolyl-tRNA synthetase (COG0442; EC 6.1.1.15): GKS42_RS09300 (WP_154793570.1, 604 aa)
- SerS, Seryl-tRNA synthetase (COG0172; EC 6.1.1.11): GKS42_RS04070 (WP_154792688.1, 429 aa)
- TrpS, Tryptophanyl-tRNA synthetase (COG0180; EC 6.1.1.2): GKS42_RS17165 (WP_154794933.1, 336 aa), GKS42_RS18070 (WP_290368062.1, 352 aa)
- TyrS, Tyrosyl-tRNA synthetase (COG0162; EC 6.1.1.1): GKS42_RS04790 (WP_154792817.1, 400 aa), GKS42_RS10325 (WP_154793745.1, 420 aa)
- ThrS, Threonyl-tRNA synthetase (COG0441; EC 6.1.1.3): GKS42_RS13430 (WP_154796721.1, 669 aa), GKS42_RS23840 (WP_154796089.1, 424 aa)
- ValS, Valyl-tRNA synthetase (COG0525; EC 6.1.1.9): GKS42_RS08600 (WP_154793446.1, 893 aa)
Not found in this genome: AsnS (COG0017), GlyS (COG0751), GlyQ (COG0752), SepRS (COG2024)
